Fatty acid biosynthesis in Eremomyces bilateralis CBS 781.70

Class: Lipid metabolism. Proteins placed by automatic annotation (unreviewed entries).

Member: very-long-chain (3R)-3-hydroxyacyl-CoA dehydratase (EC 4.2.1.134). Genes: P152DRAFT_455464 (A0A6G1GCI3)
  a very-long-chain (3R)-3-hydroxyacyl-CoA = a very-long-chain (2E)-enoyl-CoA + H2O [RHEA:45812]
Member: very-long-chain 3-oxoacyl-CoA reductase (EC 1.1.1.330). Genes: P152DRAFT_459018 (A0A6G1G2N6)
  a very-long-chain (3R)-3-hydroxyacyl-CoA + NADP(+) = a very-long-chain 3-oxoacyl-CoA + NADPH + H(+) [RHEA:48680]
